Arginine biosynthesis in Thiothrix subterranea Ku-5

Genome GCF_016772315.1 (Gammaproteobacteria); 11 of 12 orthologous groups present.

- ArgA, N-acetylglutamate synthase (COG1246; EC 2.3.1.1): HMY34_RS11915 (WP_202715704.1, 426 aa)
  L-glutamate + acetyl-CoA = N-acetyl-L-glutamate + CoA + H(+)
- ArgJ, Glutamate N-acetyltransferase (ornithine transacetylase) (COG1364; EC 2.3.1.1;EC 2.3.1.35): HMY34_RS05070 (WP_202718212.1, 402 aa)
  L-glutamate + acetyl-CoA = N-acetyl-L-glutamate + CoA + H(+); N(2)-acetyl-L-ornithine + L-glutamate = N-acetyl-L-glutamate + L-ornithine
- ArgB, N-acetylglutamate kinase (COG0548; EC 2.7.2.8): HMY34_RS02230 (WP_202717694.1, 285 aa), HMY34_RS11915 (WP_202715704.1, 426 aa)
  N-acetyl-L-glutamate + ATP = N-acetyl-L-glutamyl 5-phosphate + ADP
- ArgC, N-acetyl-gamma-glutamylphosphate reductase (COG0002; EC 1.2.1.38): HMY34_RS06270 (WP_202718426.1, 343 aa)
  N-acetyl-L-glutamate 5-semialdehyde + phosphate + NADP(+) = N-acetyl-L-glutamyl 5-phosphate + NADPH + H(+)
- ArgD, Acetylornithine aminotransferase (COG4992; EC 2.6.1.11;EC 2.6.1.17): HMY34_RS01390 (WP_202717386.1, 390 aa), HMY34_RS14035 (WP_228287866.1, 397 aa)
  N(2)-acetyl-L-ornithine + 2-oxoglutarate = N-acetyl-L-glutamate 5-semialdehyde + L-glutamate; N-succinyl-(2S,6S)-2,6-diaminopimelate + 2-oxoglutarate = (S)-2-succinylamino-6-oxoheptanedioate + L-glutamate
- ArgE, Acetylornithine deacetylase (COG0624; EC 3.5.1.16): HMY34_RS19275 (WP_202717025.1, 380 aa)
  N(2)-acetyl-L-ornithine + H2O = L-ornithine + acetate
- CarA, Carbamoylphosphate synthase small subunit (COG0505; EC 6.3.5.5): HMY34_RS16105 (WP_202716458.1, 379 aa)
  hydrogencarbonate + L-glutamine + 2 ATP + H2O = carbamoyl phosphate + L-glutamate + 2 ADP + phosphate + 2 H(+)
- CarB, Carbamoylphosphate synthase large subunit (COG0458; EC 6.3.5.5): HMY34_RS16110 (WP_202716459.1, 1076 aa)
  hydrogencarbonate + L-glutamine + 2 ATP + H2O = carbamoyl phosphate + L-glutamate + 2 ADP + phosphate + 2 H(+)
- ArgF, Ornithine carbamoyltransferase (COG0078; EC 2.1.3.3): HMY34_RS14040 (WP_202716091.1, 311 aa)
  carbamoyl phosphate + L-ornithine = L-citrulline + phosphate + H(+)
- ArgG, Argininosuccinate synthase (COG0137; EC 6.3.4.5): HMY34_RS15550 (WP_202716357.1, 406 aa)
  L-citrulline + L-aspartate + ATP = 2-(N(omega)-L-arginino)succinate + AMP + diphosphate + H(+)
- ArgH, Argininosuccinate lyase (COG0165; EC 4.3.2.1): HMY34_RS13585 (WP_202716008.1, 466 aa)
  2-(N(omega)-L-arginino)succinate = fumarate + L-arginine
Not found in this genome: ArgD (COG0160)
